Heparan sulfate biosynthesis in Amphiprion ocellaris

Class: Glycan metabolism. Proteins placed by automatic annotation (unreviewed entries).

Member: [heparan sulfate]-glucosamine N-sulfotransferase (EC 2.8.2.8). Genes: ENSAOCG00000000385.2 (A0A3Q1B115)
  alpha-D-glucosaminyl-[heparan sulfate](n) + 3'-phosphoadenylyl sulfate = N-sulfo-alpha-D-glucosaminyl-[heparan sulfate](n) + adenosine 3',5'-bisphosphate + 2 H(+) [RHEA:21980]
Member: protein xylosyltransferase (EC 2.4.2.26). Genes: XYLT2 (A0A3Q1B6U5), ENSAOCG00000016276.2 (A0A3Q1BC57), ENSAOCG00000021981.2 (A0A3Q1CRZ7)
  L-seryl-[protein] + UDP-alpha-D-xylose = 3-O-(beta-D-xylosyl)-L-seryl-[protein] + UDP + H(+) [RHEA:50192]
Other members. Genes: ENSAOCG00000011606.2 (A0A3Q1B163), NDST3 (A0A3Q1D069)
